# Solute transport > carrier-mediated transport > APC superfamily > AAAP family

Organism: Arabidopsis thaliana
Source: MapMan bin assignment (PLAZA 5.0)

Solute transport > carrier-mediated transport > APC superfamily > AAAP family > amino acid transporter (AAP) (8):
AAP1 AAP2 AAP3 AAP4 AAP5 AAP6 AAP7 AAP8

Solute transport > carrier-mediated transport > APC superfamily > AAAP family > amino acid transporter (LHT) (10):
- AT1G25530 (Transmembrane amino acid transporter family protein)
- AT1G47670 (Transmembrane amino acid transporter family protein)
- AT1G48640 (Transmembrane amino acid transporter family protein)
- AT1G61270 (Transmembrane amino acid transporter family protein)
- AT1G67640 (Transmembrane amino acid transporter family protein)
- AT1G71680 (Transmembrane amino acid transporter family protein)
- AT3G01760 (Transmembrane amino acid transporter family protein)
- LHT1 (lysine histidine transporter 1)
- LHT2 (lysine histidine transporter 2)
- LHT7 (LYS/HIS transporter 7)

Solute transport > carrier-mediated transport > APC superfamily > AAAP family > proline transporter (ProT) (3):
- PROT1 (proline transporter 1)
- PROT2 (proline transporter 2)
- ProT3 (proline transporter 3)

Solute transport > carrier-mediated transport > APC superfamily > AAAP family > amino acid transporter (ANT) (4):
- ANT1 (aromatic and neutral transporter 1)
- AT2G42005 (Transmembrane amino acid transporter family protein)
- AT4G38250 (Transmembrane amino acid transporter family protein)
- AT5G65990 (Transmembrane amino acid transporter family protein)

Solute transport > carrier-mediated transport > APC superfamily > AAAP family > auxin transporter (AUX/LAX) (4):
LAX3, LAX2, AUX1, LAX1

Solute transport > carrier-mediated transport > APC superfamily > AAAP family > gamma-aminobutyric acid transporter (GAT) (2):
AT1G08230, AT5G41800

Solute transport > carrier-mediated transport > APC superfamily > AAAP family > solute transporter (AAAP) (15):
AT1G80510, AT2G39130, AT2G40420, AT2G41190, AT3G09330, AT3G09340, AT3G28960, AT3G30390, AT3G54830, AT3G56200, AT5G02170, AT5G02180, AT5G15240, AT5G16740, AT5G38820

Identifier: 24.2.3.4
Parent bin: Solute transport > carrier-mediated transport > APC superfamily
Child terms with annotated genes: Solute transport > carrier-mediated transport > APC superfamily > AAAP family > amino acid transporter (AAP) (8); Solute transport > carrier-mediated transport > APC superfamily > AAAP family > amino acid transporter (LHT) (10); Solute transport > carrier-mediated transport > APC superfamily > AAAP family > proline transporter (ProT) (3); Solute transport > carrier-mediated transport > APC superfamily > AAAP family > amino acid transporter (ANT) (4); Solute transport > carrier-mediated transport > APC superfamily > AAAP family > auxin transporter (AUX/LAX) (4); Solute transport > carrier-mediated transport > APC superfamily > AAAP family > gamma-aminobutyric acid transporter (GAT) (2); Solute transport > carrier-mediated transport > APC superfamily > AAAP family > solute transporter (AAAP) (15)
